A KEGG organism pathway
Organism: Acropora millepora (Eukaryotes > Animals > other Eumetazoa > Cnidarians)
Derived from the reference map by orthology, which does not show that the pathway is active here.

[Reactions]
  OPC8-CoA => trans-2-Enoyl-OPC8-CoA. OPC8-CoA + FAD <=> trans-2-Enoyl-OPC8-CoA + FADH2 (R07888, EC 1.3.3.6). Catalysed by acyl-CoA oxidase: 114958555, 114965221, 114970849, 114972057.
  OPC6-CoA => trans-2-Enoyl-OPC6-CoA. OPC6-CoA + FAD <=> trans-2-Enoyl-OPC6-CoA + FADH2 (R07892, EC 1.3.3.6). Catalysed by acyl-CoA oxidase: 114958555, 114965221, 114970849, 114972057.
  OPC4-CoA => trans-2-Enoyl-OPC4-CoA. OPC4-CoA + FAD <=> trans-2-Enoyl-OPC4-CoA + FADH2 (R07896, EC 1.3.3.6). Catalysed by acyl-CoA oxidase: 114958555, 114965221, 114970849, 114972057.
  Phosphatidylcholine => (9Z,12Z,15Z)-Octadecatrienoic acid. Phosphatidylcholine + H2O <=> 1-Acyl-sn-glycero-3-phosphocholine + (9Z,12Z,15Z)-Octadecatrienoic acid (R07859, EC 3.1.1.4). Catalysed by secretory phospholipase A2: 114954560, 114965892, 114967890, 114968236, 114968237, 114968251, 114970371, 114972117, 114976439, 122949443; phospholipase B1, membrane-associated: 114957822; cytosolic phospholipase A2: 114953254, 114953566.

This pathway is alpha-Linolenic acid metabolism - Acropora millepora.
KEGG pathway amil00592
Class: Metabolism > Lipid metabolism
